UDP-N-acetyl-alpha-D-glucosamine biosynthesis in Brevundimonas basaltis

Class: Nucleotide-sugar biosynthesis. Proteins placed by automatic annotation (unreviewed entries).

Sub-pathway: UDP-N-acetyl-alpha-D-glucosamine from N-acetyl-alpha-D-glucosamine 1-phosphate
Step 1 of 1: UDP-N-acetylglucosamine diphosphorylase (EC 2.7.7.23); glucosamine-1-phosphate N-acetyltransferase (EC 2.3.1.157). Genes: glmU (HNQ67_000636, A0A7W8HWL9)
  N-acetyl-alpha-D-glucosamine 1-phosphate + UTP + H(+) = UDP-N-acetyl-alpha-D-glucosamine + diphosphate [RHEA:13509]
  alpha-D-glucosamine 1-phosphate + acetyl-CoA = N-acetyl-alpha-D-glucosamine 1-phosphate + CoA + H(+) [RHEA:13725]
